Ether lipid metabolism - Pseudomonas tohonis
KEGG pathway ptw00565
Organism: Pseudomonas tohonis (Prokaryotes > Bacteria > other Gammaproteobacteria > Pseudomonas)
Genes are placed on KEGG's reference pathway by orthology. The organism may not use every step.
Class: Metabolism > Lipid metabolism

[Reactions]
  O-1-Alk-1-enyl-2-acyl-sn-glycero-3-phosphoethanolamine => 1-Alkenyl-2-acylglycerol. O-1-Alk-1-enyl-2-acyl-sn-glycero-3-phosphoethanolamine + H2O <=> 1-Alkenyl-2-acylglycerol + Ethanolamine phosphate (R07381, EC 3.1.4.3). Catalysed by phospholipase C: plcN (TUM18999_34620).
  Acylglycerone phosphate => O-Alkylglycerone phosphate. Acylglycerone phosphate + Long-chain alcohol <=> O-Alkylglycerone phosphate + Long-chain acid anion (R04311, EC 2.5.1.26). Catalysed by alkyldihydroxyacetonephosphate synthase: TUM18999_17890.
